Organism: Paenimyroides ummariense. Proteins placed by automatic annotation (unreviewed entries).

Other members. Genes: SAMN05421741_103121 (A0A1I4XU42)

Pathway: L-phenylalanine degradation (amino-acid degradation) in Paenimyroides ummariense.
